Organism: Arsenicibacter rosenii. Proteins placed by automatic annotation (unreviewed entries).

Other members. Genes: BLX24_08315 (A0A1S2VN74)

Pathway: purine nucleoside salvage (purine metabolism) in Arsenicibacter rosenii.
